RNA biosynthesis > RNA polymerase II-dependent transcription > transcription co-activation > MEDIATOR complex > head module > component MED20
Petunia axillaris, MapMan bin assignment (PLAZA 5.0)

Identifier: 15.3.4.4.1.7
Parent bin: RNA biosynthesis > RNA polymerase II-dependent transcription > transcription co-activation > MEDIATOR complex > head module

Genes assigned to this bin (1):
- Peaxi162Scf00928g00034
